TCA Cycle in Frankia sp.
Subsystem of Frankia_sp._Ccl3_SEED_model (yw595/SEED), a genome-scale metabolic model of Frankia sp.. It holds 15 reactions and 21 genes.

1. (S)-malate:NAD+ oxidoreductase (rxn00248), EC 1.1.1.299, 1.1.1.37
   NAD + L-Malate <-> NADH + Oxaloacetate + H+  (cytosol)
   Genes: peg.3400

2. Citrate oxaloacetate-lyase ((pro-3S)-CH2COO- -> acetyl-CoA) (rxn00256), EC 2.3.3.3
   H2O + Acetyl-CoA + Oxaloacetate -> CoA + H+ + Citrate  (cytosol)
   Genes: peg.80 and peg.82

3. citrate hydro-lyase (rxn00973), EC 4.2.1.3
   Citrate <-> Isocitrate  (cytosol)
   Genes: peg.1294

4. Isocitrate:NADP+ oxidoreductase (decarboxylating) (rxn01387), EC 1.1.1.42
   NADP + Isocitrate <-> NADPH + H+ + Oxalosuccinate  (cytosol)
   Genes: peg.2177

5. Oxalosuccinate:NADP+ oxidoreductase (decarboxylating) (rxn00199), EC 1.1.1.42
   H+ + Oxalosuccinate -> CO2 + 2-Oxoglutarate  (cytosol)
   Genes: peg.2177

6. 2-oxoglutarate synthase (rev) (rxn05939), EC 1.2.7.3
   CO2 + H+ + Succinyl-CoA + Reducedferredoxin <-> CoA + 2-Oxoglutarate + Oxidizedferredoxin  (cytosol)
   Genes: (peg.4424 and peg.4425) or (peg.543 and peg.544)

7. 2-Oxoglutarate:Thiamin diphosphate 2-oxidoreductase(decarboxylating (rxn00441), EC 1.2.4.2
   2-Oxoglutarate + TPP + H+ -> CO2 + 3-Carboxy-1-hydroxypropyl-ThPP  (cytosol)
   Genes: peg.3704

8. 3-Carboxy-1-hydroxypropyl-ThPP:lipoamde (rxn02376), EC 1.2.4.2
   Lipoamide + 3-Carboxy-1-hydroxypropyl-ThPP <-> TPP + S-Succinyldihydrolipoamide  (cytosol)
   Genes: peg.3704

9. succinyl-CoA:enzyme N6-(dihydrolipoyl)lysine S-succinyltransferase (rxn01872), EC 2.3.1.61
   Succinyl-CoA + Dihydrolipoamide <-> CoA + S-Succinyldihydrolipoamide  (cytosol)
   Genes: peg.3704

10. isocitrate hydro-lyase (rxn01388), EC 4.2.1.3
   Isocitrate <-> H2O + cis-Aconitate  (cytosol)
   Genes: peg.1294

11. citrate hydro-lyase (rxn00974), EC 4.2.1.3
   Citrate <-> H2O + cis-Aconitate  (cytosol)
   Genes: peg.1294

12. (S)-Malate hydro-lyase (rxn00799), EC 4.2.1.2
   L-Malate <-> H2O + Fumarate  (cytosol)
   Genes: peg.3837

13. Succinate:(acceptor) oxidoreductase (rxn00288), EC 1.3.99.1
   FAD + Succinate <-> Fumarate + FADH2  (cytosol)
   Genes: (peg.3425 and peg.3426) or (peg.667 and peg.668 and peg.669 and peg.670)

14. Succinate:CoA ligase (ADP-forming) (rxn00285), EC 6.2.1.5
   ATP + CoA + Succinate <-> ADP + Phosphate + Succinyl-CoA  (cytosol)
   Genes: peg.640 and peg.641

15. Dihydrolipoamide:NAD+ oxidoreductase (rxn01241), EC 1.8.1.4
   NAD + Dihydrolipoamide <-> NADH + H+ + Lipoamide  (cytosol)
   Genes: (peg.3096) or (peg.685)

Genes: peg.2177, peg.1294, peg.3400, peg.3837, peg.4424, peg.4425, peg.543, peg.544, peg.80, peg.82, peg.640, peg.641, peg.3096, peg.685, peg.3425, peg.3426, peg.667, peg.668, peg.669, peg.670, peg.3704